Pathway: Metabolism of xenobiotics by cytochrome P450 - Malurus melanocephalus (red-backed fairy wren)
KEGG pathway mmea00980
Organism: Malurus melanocephalus (red-backed fairy wren) (Eukaryotes > Animals > Birds > Passeriformes)
Genes are placed on KEGG's reference pathway by orthology. The organism may not use every step.
Class: Metabolism > Xenobiotics biodegradation and metabolism

Reactions
* (1R,2S)-Naphthalene 1,2-oxide => (1R)-Hydroxy-(2R)-glutathionyl-1,2-dihydronaphthalene. (1R,2S)-Naphthalene 1,2-oxide + Glutathione <=> (1R)-Hydroxy-(2R)-glutathionyl-1,2-dihydronaphthalene (R07002, EC 2.5.1.18). Catalysed by glutathione S-transferase: GSTO1 (130581338), 130577085, 130577086, MGST1 (130588957), 130578041, GSTT2B (130578052), MGST3 (130583593), 130578851, 130578887, 130579249, 130579253; prostaglandin-H2 D-isomerase / glutathione transferase: HPGDS (130573821); glutathione S-transferase kappa 1: GSTK1 (130574822).
* (1R,2S)-Naphthalene 1,2-oxide => 1,2-Dihydronaphthalene-1,2-diol. (1R,2S)-Naphthalene 1,2-oxide + H2O <=> 1,2-Dihydronaphthalene-1,2-diol (R07013, EC 3.3.2.9). Catalysed by microsomal epoxide hydrolase: 130575999, EPHX1 (130578661).
* 1,2-Dihydronaphthalene-1,2-diol => Naphthalene-1,2-diol. 1,2-Dihydronaphthalene-1,2-diol + NADP+ <=> Naphthalene-1,2-diol + NADPH + H+ (R07015, EC 1.3.1.20). Catalysed by dihydrodiol dehydrogenase / D-xylose 1-dehydrogenase (NADP): DHDH (130586911).
* (1S,2R)-Naphthalene 1,2-oxide => (1R)-Glutathionyl-(2R)-hydroxy-1,2-dihydronaphthalene. (1S,2R)-Naphthalene 1,2-oxide + Glutathione <=> (1R)-Glutathionyl-(2R)-hydroxy-1,2-dihydronaphthalene (R07003, EC 2.5.1.18). Catalysed by glutathione S-transferase: GSTO1, 130577085, 130577086, MGST1, 130578041, GSTT2B, MGST3, 130578851, 130578887, 130579249, 130579253; prostaglandin-H2 D-isomerase / glutathione transferase: HPGDS; glutathione S-transferase kappa 1: GSTK1.
* (1S,2R)-Naphthalene 1,2-oxide => (1S)-Hydroxy-(2S)-glutathionyl-1,2-dihydronaphthalene. (1S,2R)-Naphthalene 1,2-oxide + Glutathione <=> (1S)-Hydroxy-(2S)-glutathionyl-1,2-dihydronaphthalene (R07004, EC 2.5.1.18). Catalysed by glutathione S-transferase: GSTO1, 130577085, 130577086, MGST1, 130578041, GSTT2B, MGST3, 130578851, 130578887, 130579249, 130579253; prostaglandin-H2 D-isomerase / glutathione transferase: HPGDS; glutathione S-transferase kappa 1: GSTK1.
* (1S,2R)-Naphthalene 1,2-oxide => 1,2-Dihydronaphthalene-1,2-diol. (1S,2R)-Naphthalene 1,2-oxide + H2O <=> 1,2-Dihydronaphthalene-1,2-diol (R07014, EC 3.3.2.9). Catalysed by microsomal epoxide hydrolase: 130575999, EPHX1.
* 1-Nitronaphthalene-7,8-oxide => 1-Nitro-7-hydroxy-8-glutathionyl-7,8-dihydronaphthalene. 1-Nitronaphthalene-7,8-oxide + Glutathione <=> 1-Nitro-7-hydroxy-8-glutathionyl-7,8-dihydronaphthalene (R07023, EC 2.5.1.18). Catalysed by glutathione S-transferase: GSTO1, 130577085, 130577086, MGST1, 130578041, GSTT2B, MGST3, 130578851, 130578887, 130579249, 130579253; prostaglandin-H2 D-isomerase / glutathione transferase: HPGDS; glutathione S-transferase kappa 1: GSTK1.
* 1-Nitronaphthalene-7,8-oxide => 1-Nitro-7-glutathionyl-8-hydroxy-7,8-dihydronaphthalene. 1-Nitronaphthalene-7,8-oxide + Glutathione <=> 1-Nitro-7-glutathionyl-8-hydroxy-7,8-dihydronaphthalene (R07024, EC 2.5.1.18). Catalysed by glutathione S-transferase: GSTO1, 130577085, 130577086, MGST1, 130578041, GSTT2B, MGST3, 130578851, 130578887, 130579249, 130579253; prostaglandin-H2 D-isomerase / glutathione transferase: HPGDS; glutathione S-transferase kappa 1: GSTK1.
* 1-Nitronaphthalene-5,6-oxide => 1-Nitro-5-hydroxy-6-glutathionyl-5,6-dihydronaphthalene. 1-Nitronaphthalene-5,6-oxide + Glutathione <=> 1-Nitro-5-hydroxy-6-glutathionyl-5,6-dihydronaphthalene (R07025, EC 2.5.1.18). Catalysed by glutathione S-transferase: GSTO1, 130577085, 130577086, MGST1, 130578041, GSTT2B, MGST3, 130578851, 130578887, 130579249, 130579253; prostaglandin-H2 D-isomerase / glutathione transferase: HPGDS; glutathione S-transferase kappa 1: GSTK1.
* 1-Nitronaphthalene-5,6-oxide => 1-Nitro-5-glutathionyl-6-hydroxy-5,6-dihydronaphthalene. 1-Nitronaphthalene-5,6-oxide + Glutathione <=> 1-Nitro-5-glutathionyl-6-hydroxy-5,6-dihydronaphthalene (R07026, EC 2.5.1.18). Catalysed by glutathione S-transferase: GSTO1, 130577085, 130577086, MGST1, 130578041, GSTT2B, MGST3, 130578851, 130578887, 130579249, 130579253; prostaglandin-H2 D-isomerase / glutathione transferase: HPGDS; glutathione S-transferase kappa 1: GSTK1.
* 1-Nitronaphthalene-5,6-oxide => 1-Nitro-5,6-dihydroxy-dihydronaphthalene. 1-Nitronaphthalene-5,6-oxide + H2O <=> 1-Nitro-5,6-dihydroxy-dihydronaphthalene (R07027, EC 3.3.2.9). Catalysed by microsomal epoxide hydrolase: 130575999, EPHX1.
* Bromobenzene-3,4-oxide => 3,4-Dihydro-3-hydroxy-4-S-glutathionyl bromobenzene. Bromobenzene-3,4-oxide + Glutathione <=> 3,4-Dihydro-3-hydroxy-4-S-glutathionyl bromobenzene (R07069, EC 2.5.1.18). Catalysed by glutathione S-transferase: GSTO1, 130577085, 130577086, MGST1, 130578041, GSTT2B, MGST3, 130578851, 130578887, 130579249, 130579253; prostaglandin-H2 D-isomerase / glutathione transferase: HPGDS; glutathione S-transferase kappa 1: GSTK1.
* Bromobenzene-3,4-oxide => Bromobenzene-3,4-dihydrodiol. Bromobenzene-3,4-oxide + H2O <=> Bromobenzene-3,4-dihydrodiol (R07071, EC 3.3.2.9). Catalysed by microsomal epoxide hydrolase: 130575999, EPHX1.
* Bromobenzene-2,3-oxide => 2,3-Dihydro-2-S-glutathionyl-3-hydroxy bromobenzene. Bromobenzene-2,3-oxide + Glutathione <=> 2,3-Dihydro-2-S-glutathionyl-3-hydroxy bromobenzene (R07070, EC 2.5.1.18). Catalysed by glutathione S-transferase: GSTO1, 130577085, 130577086, MGST1, 130578041, GSTT2B, MGST3, 130578851, 130578887, 130579249, 130579253; prostaglandin-H2 D-isomerase / glutathione transferase: HPGDS; glutathione S-transferase kappa 1: GSTK1.
* Bromobenzene-2,3-oxide => Bromobenzene-2,3-dihydrodiol. Bromobenzene-2,3-oxide + H2O <=> Bromobenzene-2,3-dihydrodiol (R07072, EC 3.3.2.9). Catalysed by microsomal epoxide hydrolase: 130575999, EPHX1.
* Benzo[a]pyrene => Benzo[a]pyrene-4,5-oxide + Benzo[a]pyrene-9,10-oxide + Benzo[a]pyrene-7,8-oxide. Benzo[a]pyrene + NADPH + Oxygen + H+ <=> Benzo[a]pyrene-9,10-oxide + NADP+ + H2O (R07079, EC 1.14.14.1). Catalysed by cytochrome P450 family 1 subfamily B1: 130588841.
* Benzo[a]pyrene-7,8-oxide => Benzo[a]pyrene-7,8-dihydrodiol. Benzo[a]pyrene-7,8-oxide + H2O <=> Benzo[a]pyrene-7,8-dihydrodiol (R07082, EC 3.3.2.9). Catalysed by microsomal epoxide hydrolase: 130575999, EPHX1.
* Benzo[a]pyrene-7,8-dihydrodiol => 7,8-Dihydro-7-hydroxy-8-S-glutathionyl-benzo[a]pyrene. Benzo[a]pyrene-7,8-dihydrodiol + Glutathione <=> 7,8-Dihydro-7-hydroxy-8-S-glutathionyl-benzo[a]pyrene + H2O (R07084, EC 2.5.1.18). Catalysed by glutathione S-transferase: GSTO1, 130577085, 130577086, MGST1, 130578041, GSTT2B, MGST3, 130578851, 130578887, 130579249, 130579253; prostaglandin-H2 D-isomerase / glutathione transferase: HPGDS; glutathione S-transferase kappa 1: GSTK1.
* Benzo[a]pyrene-7,8-dihydrodiol => Benzo[a]pyrene-7,8-dihydrodiol-9,10-oxide. Benzo[a]pyrene-7,8-dihydrodiol + NADPH + Oxygen + H+ <=> Benzo[a]pyrene-7,8-dihydrodiol-9,10-oxide + NADP+ + H2O (R07085, EC 1.14.14.1). Catalysed by cytochrome P450 family 1 subfamily B1: 130588841.
* 9-Hydroxybenzo[a]pyrene => 9-Hydroxybenzo[a]pyrene-4,5-oxide. 9-Hydroxybenzo[a]pyrene + NADPH + Oxygen + H+ <=> 9-Hydroxybenzo[a]pyrene-4,5-oxide + NADP+ + H2O (R07087, EC 1.14.14.1). Catalysed by cytochrome P450 family 1 subfamily B1: 130588841.
* Benzo[a]pyrene-4,5-oxide => 4,5-Dihydro-4-hydroxy-5-S-glutathionyl-benzo[a]pyrene. Benzo[a]pyrene-4,5-oxide + Glutathione <=> 4,5-Dihydro-4-hydroxy-5-S-glutathionyl-benzo[a]pyrene (R07083, EC 2.5.1.18). Catalysed by glutathione S-transferase: GSTO1, 130577085, 130577086, MGST1, 130578041, GSTT2B, MGST3, 130578851, 130578887, 130579249, 130579253; prostaglandin-H2 D-isomerase / glutathione transferase: HPGDS; glutathione S-transferase kappa 1: GSTK1.
* Benzo[a]pyrene => Benzo[a]pyrene-4,5-oxide + Benzo[a]pyrene-9,10-oxide + Benzo[a]pyrene-7,8-oxide. Benzo[a]pyrene + NADPH + Oxygen + H+ <=> Benzo[a]pyrene-7,8-oxide + NADP+ + H2O (R07080, EC 1.14.14.1). Catalysed by cytochrome P450 family 1 subfamily B1: 130588841.
* Benzo[a]pyrene => Benzo[a]pyrene-4,5-oxide + Benzo[a]pyrene-9,10-oxide + Benzo[a]pyrene-7,8-oxide. Benzo[a]pyrene + NADPH + Oxygen + H+ <=> Benzo[a]pyrene-4,5-oxide + NADP+ + H2O (R07081, EC 1.14.14.1). Catalysed by cytochrome P450 family 1 subfamily B1: 130588841.
* 2,2-Dichloroacetaldehyde => S-(2,2-Dichloro-1-hydroxy)ethyl glutathione. 2,2-Dichloroacetaldehyde + Glutathione <=> S-(2,2-Dichloro-1-hydroxy)ethyl glutathione (R07091, EC 2.5.1.18). Catalysed by glutathione S-transferase: GSTO1, 130577085, 130577086, MGST1, 130578041, GSTT2B, MGST3, 130578851, 130578887, 130579249, 130579253; prostaglandin-H2 D-isomerase / glutathione transferase: HPGDS; glutathione S-transferase kappa 1: GSTK1.
* 1,1-Dichloroethylene epoxide => 2-(S-Glutathionyl)acetyl chloride. 1,1-Dichloroethylene epoxide + Glutathione <=> 2-(S-Glutathionyl)acetyl chloride + Hydrochloric acid (R07092, EC 2.5.1.18). Catalysed by glutathione S-transferase: GSTO1, 130577085, 130577086, MGST1, 130578041, GSTT2B, MGST3, 130578851, 130578887, 130579249, 130579253; prostaglandin-H2 D-isomerase / glutathione transferase: HPGDS; glutathione S-transferase kappa 1: GSTK1.
* 2-(S-Glutathionyl)acetyl chloride => 2-(S-Glutathionyl)acetyl glutathione. 2-(S-Glutathionyl)acetyl chloride + Glutathione <=> 2-(S-Glutathionyl)acetyl glutathione + Hydrochloric acid (R07094, EC 2.5.1.18). Catalysed by glutathione S-transferase: GSTO1, 130577085, 130577086, MGST1, 130578041, GSTT2B, MGST3, 130578851, 130578887, 130579249, 130579253; prostaglandin-H2 D-isomerase / glutathione transferase: HPGDS; glutathione S-transferase kappa 1: GSTK1.
* Chloroacetyl chloride => S-(2-Chloroacetyl)glutathione. Chloroacetyl chloride + Glutathione <=> S-(2-Chloroacetyl)glutathione + Hydrochloric acid (R07093, EC 2.5.1.18). Catalysed by glutathione S-transferase: GSTO1, 130577085, 130577086, MGST1, 130578041, GSTT2B, MGST3, 130578851, 130578887, 130579249, 130579253; prostaglandin-H2 D-isomerase / glutathione transferase: HPGDS; glutathione S-transferase kappa 1: GSTK1.
* Chloral hydrate => Trichloroacetate. Chloral hydrate + NAD+ <=> Trichloroacetate + NADH + H+ (R07104, EC 1.2.1.5). Catalysed by aldehyde dehydrogenase (NAD(P)+): 130583327, 130583330.
* Chloral hydrate => Trichloroethanol. Chloral hydrate + NADH + H+ <=> Trichloroethanol + NAD+ + H2O (R07105, EC 1.1.1.1). Catalysed by S-(hydroxymethyl)glutathione dehydrogenase / alcohol dehydrogenase: 130573834; alcohol dehydrogenase 1/7: 130585695, 130587997, 130573835.
* Trichloroethanol <=> Trichloroethanol glucuronide. Trichloroethanol + UDP-glucuronate <=> Trichloroethanol glucuronide + UDP (R07106, EC 2.4.1.17). Catalysed by glucuronosyltransferase: 130580884, 130580887, 130580889, 130576250.
* Trichloroethene => S-(1,2-Dichlorovinyl)glutathione. Trichloroethene + Glutathione <=> S-(1,2-Dichlorovinyl)glutathione + Hydrochloric acid (R07100, EC 2.5.1.18). Catalysed by glutathione S-transferase: GSTO1, 130577085, 130577086, MGST1, 130578041, GSTT2B, MGST3, 130578851, 130578887, 130579249, 130579253; prostaglandin-H2 D-isomerase / glutathione transferase: HPGDS; glutathione S-transferase kappa 1: GSTK1.
* 2-Bromoacetaldehyde => S-(Formylmethyl)glutathione. 2-Bromoacetaldehyde + Glutathione <=> S-(Formylmethyl)glutathione + Hydrobromic acid (R07116, EC 2.5.1.18). Catalysed by glutathione S-transferase: GSTO1, 130577085, 130577086, MGST1, 130578041, GSTT2B, MGST3, 130578851, 130578887, 130579249, 130579253; prostaglandin-H2 D-isomerase / glutathione transferase: HPGDS; glutathione S-transferase kappa 1: GSTK1.
* 1,2-Dibromoethane => Glutathione episulfonium ion. 1,2-Dibromoethane + Glutathione + H+ <=> Glutathione episulfonium ion + 2 Hydrobromic acid (R07113, EC 2.5.1.18). Catalysed by glutathione S-transferase: GSTO1, 130577085, 130577086, MGST1, 130578041, GSTT2B, MGST3, 130578851, 130578887, 130579249, 130579253; prostaglandin-H2 D-isomerase / glutathione transferase: HPGDS; glutathione S-transferase kappa 1: GSTK1.
* Aflatoxin B1-exo-8,9-epoxide => Aflatoxin B1exo-8,9-epoxide-GSH. Aflatoxin B1-exo-8,9-epoxide + Glutathione <=> Aflatoxin B1exo-8,9-epoxide-GSH (R09409, EC 2.5.1.18). Catalysed by glutathione S-transferase: GSTO1, 130577085, 130577086, MGST1, 130578041, GSTT2B, MGST3, 130578851, 130578887, 130579249, 130579253; prostaglandin-H2 D-isomerase / glutathione transferase: HPGDS; glutathione S-transferase kappa 1: GSTK1.
* Aflatoxin B1-exo-8,9-epoxide => Aflatoxin B1 diol. Aflatoxin B1-exo-8,9-epoxide + H2O <=> Aflatoxin B1 diol (R09410, EC 3.3.2.9). Catalysed by microsomal epoxide hydrolase: 130575999, EPHX1.
* Aflatoxin B1 dialdehyde <=> 1,2,3,4-Tetrahydro-alpha,7-dihydroxy-beta-(hydroxymethyl)-9-methoxy-3,4-dioxocyclopenta[c][1]benzopyran-6-propanal (R09412). Catalysed by aflatoxin B1 aldehyde reductase: AKR7A2 (130584771).
* 1,2,3,4-Tetrahydro-alpha,7-dihydroxy-beta-(hydroxymethyl)-9-methoxy-3,4-dioxocyclopenta[c][1]benzopyran-6-propanal <=> 6-[2,3-Dihydroxy-1-(hydroxymethyl)propyl]-1,2-dihydro-7-hydroxy-9-methoxy-cyclopenta[c][1]benzopyran-3,4-dione (R09414). Catalysed by aflatoxin B1 aldehyde reductase: AKR7A2.
* Aflatoxin B1 dialdehyde <=> alpha-(1,2-Dihydroxyethyl)-1,2,3,4-tetrahydro-7-hydroxy-9-methoxy-3,4-dioxocyclopenta[c][1]benzopyran-6-acetaldehyde (R09413). Catalysed by aflatoxin B1 aldehyde reductase: AKR7A2.
* alpha-(1,2-Dihydroxyethyl)-1,2,3,4-tetrahydro-7-hydroxy-9-methoxy-3,4-dioxocyclopenta[c][1]benzopyran-6-acetaldehyde <=> 6-[2,3-Dihydroxy-1-(hydroxymethyl)propyl]-1,2-dihydro-7-hydroxy-9-methoxy-cyclopenta[c][1]benzopyran-3,4-dione (R09415). Catalysed by aflatoxin B1 aldehyde reductase: AKR7A2.
* 7,12-Dimethylbenz[a]anthracene => 1a,11b-Dihydro-4,9-dimethylbenz[a]anthra[3,4-b]oxirene. 7,12-Dimethylbenz[a]anthracene + Oxygen + NADPH + H+ <=> 1a,11b-Dihydro-4,9-dimethylbenz[a]anthra[3,4-b]oxirene + H2O + NADP+ (R09416, EC 1.14.14.1). Catalysed by cytochrome P450 family 1 subfamily B1: 130588841.
* 1a,11b-Dihydro-4,9-dimethylbenz[a]anthra[3,4-b]oxirene => trans-3,4-Dihydro-3,4-dihydroxy-7,12-dimethylbenz[a]anthracene. 1a,11b-Dihydro-4,9-dimethylbenz[a]anthra[3,4-b]oxirene + H2O <=> trans-3,4-Dihydro-3,4-dihydroxy-7,12-dimethylbenz[a]anthracene (R09417, EC 3.3.2.9). Catalysed by microsomal epoxide hydrolase: 130575999, EPHX1.
* trans-3,4-Dihydro-3,4-dihydroxy-7,12-dimethylbenz[a]anthracene => (1aalpha,2beta,3alpha,11calpha)-1a,2,3,11c-Tetrahydro-6,11-dimethylbenzo[6,7]phenanthro[3,4-b]oxirene-2,3-diol. trans-3,4-Dihydro-3,4-dihydroxy-7,12-dimethylbenz[a]anthracene + Oxygen + NADPH + H+ <=> (1aalpha,2beta,3alpha,11calpha)-1a,2,3,11c-Tetrahydro-6,11-dimethylbenzo[6,7]phenanthro[3,4-b]oxirene-2,3-diol + H2O + NADP+ (R09418, EC 1.14.14.1). Catalysed by cytochrome P450 family 1 subfamily B1: 130588841.
* 4-(N-Nitrosomethylamino)-1-(3-pyridyl)-1-butanone => 4-(Methylnitrosamino)-1-(3-pyridyl)-1-butanol. 4-(N-Nitrosomethylamino)-1-(3-pyridyl)-1-butanone + NADPH + H+ <=> 4-(Methylnitrosamino)-1-(3-pyridyl)-1-butanol + NADP+ (R09420, EC 1.1.1.146, 1.1.1.184). Catalysed by carbonyl reductase 1: 130580000; corticosteroid 11-beta-dehydrogenase isozyme 1: HSD11B1L (130580221), HSD11B1 (130586634).
* Links 4-(Methylnitrosamino)-1-(3-pyridyl)-1-butanol and 4-(Methylnitrosamino)-1-(3-pyridyl)-1-butanol glucuronide. 4-(Methylnitrosamino)-1-(3-pyridyl)-1-butanol + UDP-glucuronate <=> 4-(Methylnitrosamino)-1-(3-pyridyl)-1-butanol glucuronide + UDP (R09426, EC 2.4.1.17). Catalysed by glucuronosyltransferase: 130580884, 130580887, 130580889, 130576250.
* Links 4-(Methylnitrosamino)-1-(3-pyridyl)-1-butanol and NNAL-N-glucuronide. 4-(Methylnitrosamino)-1-(3-pyridyl)-1-butanol + UDP-glucuronate <=> NNAL-N-glucuronide + UDP (R09427, EC 2.4.1.17). Catalysed by glucuronosyltransferase: 130580884, 130580887, 130580889, 130576250.
* 7,12-Dimethylbenz[a]anthracene => 7,12-Dimethylbenz[a]anthracene 5,6-oxide. 7,12-Dimethylbenz[a]anthracene + Oxygen + NADPH + H+ <=> 7,12-Dimethylbenz[a]anthracene 5,6-oxide + H2O + NADP+ (R09442, EC 1.14.14.1). Catalysed by cytochrome P450 family 1 subfamily B1: 130588841.
* 7,12-Dimethylbenz[a]anthracene 5,6-oxide => trans-5,6-Dihydro-5,6-dihydroxy-7,12-dimethylbenz[a]anthracene. 7,12-Dimethylbenz[a]anthracene 5,6-oxide + H2O <=> trans-5,6-Dihydro-5,6-dihydroxy-7,12-dimethylbenz[a]anthracene (R09443, EC 3.3.2.9). Catalysed by microsomal epoxide hydrolase: 130575999, EPHX1.
